1-deoxy-D-xylulose 5-phosphate biosynthesis in Spiroplasma taiwanense CT-1

Class: Metabolic intermediate biosynthesis. Proteins placed by automatic annotation (unreviewed entries).

Other members. Genes: dxs (STAIW_v1c06010, S5MBV0)
